# Neutrophil extracellular trap formation - Mandrillus leucophaeus (drill)
KEGG pathway mleu04613
Organism: Mandrillus leucophaeus (drill) (Eukaryotes > Animals > Mammals > Primates)
The steps and any description are KEGG's general ones. This genome's genes are matched to them by orthology.
Class: Organismal Systems > Immune system

## Interactions and regulation (reference wiring, genes placed by orthology)
- Hyaluronate activates 105528925 [SIGLEC9].
- 105528925 [SIGLEC9] indirectly inhibits the complex of CYBB + 105533389 [CYBA] + NCF1 + NCF2 + RAC1/RAC2/105546567 [RAC1] + NCF4.
- The complex of CYBB + 105533389 [CYBA] + NCF1 + NCF2 + RAC1/RAC2/105546567 [RAC1] + NCF4 activates Hydrogen peroxide/Superoxide.
- Hydrogen peroxide/Superoxide indirectly activates ELANE.
- ELANE changes state to ELANE.
- 105551010 [FCGR3] activates SYK.
- SYK activates MAP3K7.
- MAP3K7 activates MAP2K1/MAP2K2 by phosphorylation.
- MAP2K1/MAP2K2 activates MAPK3/MAPK1 by phosphorylation.
- MAPK3/MAPK1 indirectly activates the complex of CYBB + 105533389 [CYBA] + NCF1 + NCF2 + RAC1/RAC2/105546567 [RAC1] + NCF4.
- RAF1 activates MAP2K1/MAP2K2 by phosphorylation.
- TLR7/TLR8 indirectly activates the complex of CYBB + 105533389 [CYBA] + NCF1 + NCF2 + RAC1/RAC2/105546567 [RAC1] + NCF4.
- 12-O-Tetradecanoylphorbol 13-acetate indirectly activates PRKCA/PRKCB/PRKCG.
- PRKCA/PRKCB/PRKCG activates ATG7.
- PRKCA/PRKCB/PRKCG indirectly activates the complex of CYBB + 105533389 [CYBA] + NCF1 + NCF2 + RAC1/RAC2/105546567 [RAC1] + NCF4.
- 105532929 [IGH] group (105532929 [IGH], 105532934 [IGH], 105535254 [IGH], 105535256 [IGH], 105536925 [IGH], 105537275 [IGH], 105537413 [IGH], 105538227 [IGH], 105548664 [IGH]) binds FCGR1A and FCGR2A/105551015 [FCGR2A].
- FCGR2A/105551015 [FCGR2A] binds SYK.
- SYK activates PLCB2 group (PLCB2, PLCB3, PLCB1, PLCB4, PLCG1, PLCG2) and PIK3CA group (PIK3CA, PIK3CD, PIK3CB, PIK3R3, PIK3R1, PIK3R2).
- SYK indirectly activates MAPK3/MAPK1.
- PLCB2 group activates Diacylglycerol and D-myo-Inositol 1,4,5-trisphosphate.
- Diacylglycerol activates PRKCA/PRKCB/PRKCG.
- PIK3CA group activates Phosphatidylinositol-3,4,5-trisphosphate.
- Phosphatidylinositol-3,4,5-trisphosphate activates AKT3/AKT1/AKT2 and NFKB1/RELA.
- AKT3/AKT1/AKT2 indirectly activates MTOR.
- MTOR indirectly activates ATG7.
- SRC activates FCGR1A, FCGR2A/105551015 [FCGR2A], ITGAM/ITGB2, ITGAL/ITGB2, CLEC7A, ITGAM, CR1 and C5AR1.
- CLEC7A binds SYK.
- ITGAL/ITGB2 binds SYK.
- ITGAM/ITGB2 binds SYK.
- C5AR1 binds SYK.
- C5AR1 indirectly activates Calcium cation.
- Calcium cation indirectly activates PADI4.
- PADI4 changes state to PADI4.
- CR1 binds SYK.
- CR1 indirectly activates Calcium cation.
- ITGAM binds SYK.
- ITGAM indirectly activates Calcium cation.
- VDAC1 group (VDAC1, VDAC2, VDAC3, SLC25A5, SLC25A31, SLC25A4, PPIF, 105554244 [SLC25A4S]) indirectly activates Hydrogen peroxide/Superoxide.
- MPO changes state to MPO.
- beta-D-Glucan activates ITGAM/ITGB2 and ITGAL/ITGB2.
- beta-D-Glucan activates CLEC7A.
- Mannan activates ITGAM/ITGB2 and ITGAL/ITGB2.
- Formylmethionyl-leucyl-phenylalanine methyl ester activates FPR1/FPR2/FPR3.
- FPR1/FPR2/FPR3 indirectly activates PLCB2 group and PIK3CA group.
- C3 activates ITGAM.
- C3 activates CR1.
- C5 activates C5AR1.
- Lipopolysaccharide activates TLR2 and TLR4.
- TLR4 indirectly activates MAPK11 group (MAPK11, MAPK12, MAPK14, MAPK13).
- TLR2 indirectly activates MAPK3/MAPK1.
- The complex of ITGA2B + ITGB3 binds FGA/FGB/FGG.
- FGA/FGB/FGG binds ITGAM/ITGB2.
- HMGB1/105528029 [HMGB1] activates TLR2 and TLR4.
- VWF binds ITGAM/ITGB2.
- 105534144 [CASP4] activates GSDMD.
- SELP activates SELPLG.
- HMGB1/105528029 [HMGB1] activates AGER.
- CASP1/105534146 [CASP1]/105534152 [CASP1] activates GSDMD.

## Genes
- PIK3CA (105539923): phosphatidylinositol 4,5-bisphosphate 3-kinase catalytic subunit alpha isoform [K00922; EC 2.7.1.153]
- PIK3CD (105549588): phosphatidylinositol 4,5-bisphosphate 3-kinase catalytic subunit delta isoform [K00922; EC 2.7.1.153]
- PIK3CB (105552763): phosphatidylinositol 4,5-bisphosphate 3-kinase catalytic subunit beta isoform [K00922; EC 2.7.1.153]
- PLCG1 (105535768): 1-phosphatidylinositol 4,5-bisphosphate phosphodiesterase gamma-1 isoform X1 [K01116; EC 3.1.4.11]
- CTSG (105532751): cathepsin G [K01319; EC 3.4.21.20]
- ELANE (105532878): neutrophil elastase [K01327; EC 3.4.21.37]
- 105534146: caspase-1-like [K01370; EC 3.4.22.36]
- CASP1 (105534147): caspase-1 isoform X1 [K01370; EC 3.4.22.36]
- 105534152: LOW QUALITY PROTEIN: caspase-1-like [K01370; EC 3.4.22.36]
- NFKB1 (105548314): nuclear factor NF-kappa-B p105 subunit isoform X1 [K02580]
- PIK3R3 (105531763): phosphatidylinositol 3-kinase regulatory subunit gamma isoform X1 [K02649]
- PIK3R1 (105543389): phosphatidylinositol 3-kinase regulatory subunit alpha isoform X1 [K02649]
- PIK3R2 (105547376): phosphatidylinositol 3-kinase regulatory subunit beta [K02649]
- PRKCA (105548239): protein kinase C alpha type [K02677; EC 2.7.11.13]
- VWF (105541774): von Willebrand factor [K03900]
- FGA (105532320): fibrinogen alpha chain isoform X1 [K03903]
- FGB (105532319): fibrinogen beta chain isoform X1 [K03904]
- FGG (105532321): fibrinogen gamma chain isoform X1 [K03905]
- C3 (105530124): complement C3 [K03990]
- C5 (105546332): complement C5 [K03994]
- C5AR1 (105531781): C5a anaphylatoxin chemotactic receptor 1 [K04010]
- CR1 (105536432): complement receptor type 1 [K04011]
- FPR1 (105528903): formyl peptide receptor 1 [K04172]
- FPR2 (105528904): formyl peptide receptor-like [K04173]
- FPR3 (105528905): formyl peptide receptor-like [K04173]
- RAF1 (105542175): RAF proto-oncogene serine/threonine-protein kinase isoform X1 [K04366; EC 2.7.11.1]
- MAP2K1 (105530797): dual specificity mitogen-activated protein kinase kinase 1 [K04368; EC 2.7.12.2]
- MAP2K2 (105530027): dual specificity mitogen-activated protein kinase kinase 2 [K04369; EC 2.7.12.2]
- MAPK3 (105541405): mitogen-activated protein kinase 3 isoform X1 [K04371; EC 2.7.11.24]
- MAPK1 (105544764): mitogen-activated protein kinase 1 [K04371; EC 2.7.11.24]
- 105546567: ras-related protein Rac1-like [K04392]
- RAC1 (105551438): ras-related C3 botulinum toxin substrate 1 [K04392]
- 105534144: caspase 4 [K04394; EC 3.4.22.57, 3.4.22.64]
- MAP3K7 (105542756): mitogen-activated protein kinase kinase kinase 7 isoform X1 [K04427; EC 2.7.11.25]
- MAPK11 (105543603): mitogen-activated protein kinase 11 [K04441; EC 2.7.11.24]
- MAPK12 (105543619): mitogen-activated protein kinase 12 [K04441; EC 2.7.11.24]
- MAPK14 (105544221): mitogen-activated protein kinase 14 isoform X1 [K04441; EC 2.7.11.24]
- MAPK13 (105544400): mitogen-activated protein kinase 13 [K04441; EC 2.7.11.24]
- AKT3 (105540494): RAC-gamma serine/threonine-protein kinase isoform X1 [K04456; EC 2.7.11.1]
- AKT1 (105541755): RAC-alpha serine/threonine-protein kinase [K04456; EC 2.7.11.1]
- AKT2 (105542359): RAC-beta serine/threonine-protein kinase [K04456; EC 2.7.11.1]
- RELA (105528449): transcription factor p65 isoform X1 [K04735]
- CLCN4 (105529647): chloride channel 3/4/5 [K05012]
- CLCN3 (105530314): chloride channel 3/4/5 [K05012]
- CLCN5 (105547686): chloride channel 3/4/5 [K05012]
- TLR7 (105550032): toll-like receptor 7 [K05404]
- ACTG1 (105549083): actin, cytoplasmic 2 [K05692]
- ACTB (105551087): actin, cytoplasmic 1 isoform X1 [K05692]
- SRC (105535793): proto-oncogene tyrosine-protein kinase Src [K05704; EC 2.7.10.2]
- ITGAL (105541493): integrin alpha-L [K05718]
- SYK (105547549): tyrosine-protein kinase SYK [K05855; EC 2.7.10.2]
- PLCB2 (105546224): 1-phosphatidylinositol 4,5-bisphosphate phosphodiesterase beta-2 [K05858; EC 3.1.4.11]
- PLCB3 (105549095): 1-phosphatidylinositol 4,5-bisphosphate phosphodiesterase beta-3 isoform X1 [K05858; EC 3.1.4.11]
- PLCB1 (105552818): 1-phosphatidylinositol 4,5-bisphosphate phosphodiesterase beta-1 [K05858; EC 3.1.4.11]
- PLCB4 (105553023): 1-phosphatidylinositol 4,5-bisphosphate phosphodiesterase beta-4 [K05858; EC 3.1.4.11]
- PLCG2 (105546817): 1-phosphatidylinositol 4,5-bisphosphate phosphodiesterase gamma-2 [K05859; EC 3.1.4.11]
- VDAC1 (105531327): voltage-dependent anion-selective channel protein 1 isoform X1 [K05862]
- SLC25A5 (105537518): ADP/ATP translocase 2 isoform X1 [K05863]
- SLC25A31 (105538390): ADP/ATP translocase 4 [K05863]
- SLC25A4 (105553981): ADP/ATP translocase 1 [K05863]
- 105554244: ADP/ATP translocase 3-like [K05863]
- HDAC2 (105532430): histone deacetylase 2 isoform X1 [K06067; EC 3.5.1.98]
- HDAC1 (105535063): histone deacetylase 1 isoform X1 [K06067; EC 3.5.1.98]
- GP1BA (105549957): platelet glycoprotein Ib alpha chain [K06261]
- ITGAM (105541472): integrin alpha-M isoform X1 [K06461]
- 105551010: low affinity immunoglobulin gamma Fc region receptor III isoform X1 [K06463]
- ITGB2 (105555510): integrin beta-2 isoform X1 [K06464]
- FCGR2A (105551007): low affinity immunoglobulin gamma Fc region receptor II-a [K06472]
- 105551015: low affinity immunoglobulin gamma Fc region receptor II-a-like [K06472]
- ITGA2B (105543805): integrin alpha-IIb [K06476]
- ITGB3 (105534546): integrin beta-3 isoform X1 [K06493]
- SELP (105539601): P-selectin isoform X1 [K06496]
- FCGR1A (105549784): high affinity immunoglobulin gamma Fc receptor I isoform X1 [K06498]
- SELPLG (105536249): P-selectin glycoprotein ligand 1 isoform X1 [K06544]
- 105528925: sialic acid-binding Ig-like lectin 9 isoform X1 [K06740]
- 105532929: putative V-set and immunoglobulin domain-containing-like protein IGHV4OR15-8 [K06856]
- 105532934: uncharacterized protein LOC105532934 [K06856]
- 105535254: putative V-set and immunoglobulin domain-containing-like protein IGHV4OR15-8 [K06856]
- 105535256: LOW QUALITY PROTEIN: uncharacterized protein LOC105535256 [K06856]
- 105536925: putative V-set and immunoglobulin domain-containing-like protein IGHV4OR15-8 [K06856]
- 105537275: putative V-set and immunoglobulin domain-containing-like protein IGHV4OR15-8 [K06856]
- 105537413: uncharacterized protein LOC105537413 [K06856]
- 105538227: putative V-set and immunoglobulin domain-containing-like protein IGHV4OR15-8 [K06856]
- 105548664: putative V-set and immunoglobulin domain-containing-like protein IGHV4OR15-8 [K06856]
- MTOR (105551388): serine/threonine-protein kinase mTOR [K07203; EC 2.7.11.1]
- RAC2 (105538902): ras-related C3 botulinum toxin substrate 2 isoform X1 [K07860]
- 105533389: cytochrome b-245 light chain [K08009]
- NCF2 (105550426): neutrophil cytosol factor 2 isoform X1 [K08010]
- NCF1 (105550330): neutrophil cytosol factor 1 [K08011]
- NCF4 (105538913): neutrophil cytosol factor 4 isoform X1 [K08012]
- ATG7 (105549525): ubiquitin-like modifier-activating enzyme ATG7 [K08337]
- PPIF (105535696): peptidyl-prolyl cis-trans isomerase F, mitochondrial [K09565; EC 5.2.1.8]
- AQP9 (105541901): aquaporin-9 [K09877]
- CLEC7A (105542003): C-type lectin domain family 7 member A isoform X1 [K10074]
- TLR2 (105531455): toll-like receptor 2 [K10159]
- TLR4 (105534560): toll-like receptor 4 isoform X1 [K10160]
- TLR8 (105550031): toll-like receptor 8 isoform X1 [K10170]
- MPO (105539090): myeloperoxidase [K10789; EC 1.11.2.2]
- 105528029: high mobility group protein B1-like [K10802]
- HMGB1 (105530330): high mobility group protein B1 isoform X1 [K10802]
- 105528241: histone H2AX [K11251]
- 105528803: histone H2A type 1-H isoform X1 [K11251]
- 105529321: histone H2A type 1-D [K11251]
- 105529325: histone H2A type 1 [K11251]
- 105529334: histone H2A type 1-C [K11251]
- 105529344: histone H2A type 1 [K11251]
- 105529355: histone H2A type 1-A [K11251]
- 105531308: core histone macro-H2A.1 isoform X1 [K11251]
- 105531445: histone H2A.Z isoform X1 [K11251]
- 105534782: histone H2A type 2-B [K11251]
- 105534784: histone H2A type 2-C [K11251]
- 105541954: histone H2A.V isoform X1 [K11251]
- 105547274: histone H2A.J [K11251]
- 105547444: core histone macro-H2A.2 [K11251]
- 105547556: histone H2A type 1 [K11251]
- 105547560: histone H2A type 1-H [K11251]
- 105547582: histone H2A type 1 [K11251]
- 105547585: histone H2A type 1 [K11251]
- 105547588: histone H2A type 1-H-like [K11251]
- 105547591: histone H2A type 1-J [K11251]
- 105547593: histone H2A type 1 [K11251]
- 105549776: histone H2A type 2-A [K11251]
- 105528801: histone H2B type 3-A [K11252]
- 105528802: histone H2B type 3-B [K11252]
- 105529316: histone H2B type 1 [K11252]
- 105529320: histone H2B type 1-F/J/L-like [K11252]
- 105529322: histone H2B type 1-like [K11252]
- 105529324: histone H2B type 1 [K11252]
- 105529331: histone H2B type 1-like [K11252]
- 105529332: histone H2B type 1-M-like [K11252]
- 105529336: histone H2B type 1 [K11252]
- 105529345: histone H2B type 1-B [K11252]
- 105529353: histone H2B type 1-A-like [K11252]
- 105529354: histone H2B type 1-A [K11252]
- 105534783: histone H2B type 2-E isoform X1 [K11252]
- 105541768: histone H2B type W-T [K11252]
- 105541769: histone H2B type F-M [K11252]
- 105547555: histone H2B type 1-J [K11252]
- 105547558: histone H2B type 1-K [K11252]
- 105547581: histone H2B type 1-O [K11252]
- 105547586: histone H2B type 1-N [K11252]
- 105547590: histone H2B type 1-M-like [K11252]
- 105547594: histone H2B type 1-F/J/L [K11252]
- 105549785: histone H2B type 2-F isoform X1 [K11252]
- 105549801: histone H2B type 2-E-like [K11252]
- H3-4 (105528805): histone H3.1 [K11253]
- 105529326: histone H3.1 [K11253]
- 105529343: histone H3.1 [K11253]
- 105532443: histone H3.3-like isoform X1 [K11253]
- H3F3B (105540293): histone H3.3 isoform X1 [K11253]
- 105543183: histone H3.3 type 2-like [K11253]
- 105543228: histone H3.3-like [K11253]
- 105546061: histone H3.3-like [K11253]
- 105546067: histone H3.3-like [K11253]
- 105547583: histone H3.1 [K11253]
- 105547592: histone H3.1 [K11253]
- 105547630: uncharacterized protein LOC105547630 [K11253]
- 105547744: histone H3.3C-like [K11253]
- 105549190: histone H3.3 type 2-like [K11253]
- 105549787: histone H3 isoform X1 [K11253]
- H3F3A (105552337): histone H3.3 isoform X1 [K11253]
- 105552450: histone H3.3C-like [K11253]
- 105553740: histone H3.3-like [K11253]
- 105529323: histone H4 [K11254]
- 105529337: histone H4 [K11254]
- 105547273: histone H4 [K11254]
- 105547557: histone H4 [K11254]
- 105547629: histone H4-like [K11254]
- HAT1 (105548069): histone acetyltransferase type B catalytic subunit [K11303; EC 2.3.1.48]
- HDAC3 (105534882): histone deacetylase 3 [K11404; EC 3.5.1.98]
- HDAC8 (105552525): histone deacetylase 8 isoform X1 [K11405; EC 3.5.1.98]
- HDAC4 (105539848): histone deacetylase 4 [K11406; EC 3.5.1.98]
- HDAC5 (105543794): histone deacetylase 5 isoform X1 [K11406; EC 3.5.1.98]
- HDAC6 (105547721): histone deacetylase 6 isoform X1 [K11407; EC 3.5.1.98]
- HDAC7 (105544950): histone deacetylase 7 [K11408; EC 3.5.1.98]
- HDAC9 (105534959): histone deacetylase 9 isoform X1 [K11409; EC 3.5.1.98]
- HDAC11 (105542185): histone deacetylase 11 isoform X1 [K11418; EC 3.5.1.98]
- CAMP (105540398): cathelicidin antimicrobial peptide [K13916]
- VDAC2 (105543895): voltage-dependent anion-selective channel protein 2 isoform X1 [K15040]
- VDAC3 (105554537): voltage-dependent anion-selective channel protein 3 isoform X1 [K15041]
- PRKCB (105545146): protein kinase C beta type [K19662; EC 2.7.11.13]
- PRKCG (105539692): protein kinase C gamma type [K19663; EC 2.7.11.13]
- AGER (105531507): advanced glycosylation end product-specific receptor isoform X1 [K19722]
- GSDMD (105536297): gasdermin-D [K20917]
- CYBB (105536139): cytochrome b-245 heavy chain [K21421; EC 1.-.-.-]
- AZU1 (105532876): azurocidin [K24665]
- PADI4 (105552723): protein-arginine deiminase 4 [K24669; EC 3.5.3.15]
